Coenzyme A biosynthesis in Halorubrum aidingense JCM 13560

Class: Cofactor biosynthesis. Proteins placed by automatic annotation (unreviewed entries).

Sub-pathway: CoA from (R)-pantothenate
Step 3 of 5: phosphopantothenoylcysteine decarboxylase (EC 4.1.1.36); phosphopantothenate--cysteine ligase (CTP) (EC 6.3.2.5). Genes: coaBC (C461_04937, M0PGC4)
  N-[(R)-4-phosphopantothenoyl]-L-cysteine + H(+) = (R)-4'-phosphopantetheine + CO2 [RHEA:16793]
  (R)-4'-phosphopantothenate + L-cysteine + CTP = N-[(R)-4-phosphopantothenoyl]-L-cysteine + CMP + diphosphate + H(+) [RHEA:19397]
Step 4 of 5: pantetheine-phosphate adenylyltransferase (EC 2.7.7.3). Genes: coaD (C461_04052, M0PFC7)
  (R)-4'-phosphopantetheine + ATP + H(+) = 3'-dephospho-CoA + diphosphate [RHEA:19801]

Not placed at a step:
Member: 3-methyl-2-oxobutanoate hydroxymethyltransferase (EC 2.1.2.11). Genes: panB (C461_11779, M0P824)
  (6R)-5,10-methylene-5,6,7,8-tetrahydrofolate + 3-methyl-2-oxobutanoate + H2O = 2-dehydropantoate + (6S)-5,6,7,8-tetrahydrofolate [RHEA:11824]
Member: 2-dehydropantoate 2-reductase (EC 1.1.1.169). Genes: C461_09247 (M0P9W3)
  (R)-pantoate + NADP(+) = 2-dehydropantoate + NADPH + H(+) [RHEA:16233]
  (R)-pantoate + NAD(+) = 2-dehydropantoate + NADH + H(+) [RHEA:61292]
Member: 4-phosphopantoate--beta-alanine ligase (EC 6.3.2.36). Genes: C461_04922 (M0PJM5)
  (R)-4-phosphopantoate + beta-alanine + ATP = (R)-4'-phosphopantothenate + AMP + diphosphate + H(+) [RHEA:27930]
Member: pantoate kinase (EC 2.7.1.169). Genes: C461_01636 (M0PM32)
  (R)-pantoate + ATP = (R)-4-phosphopantoate + ADP + H(+) [RHEA:28246]
Member: GTP-dependent dephospho-CoA kinase (EC 2.7.1.237). Genes: C461_11198 (M0P9U0)
  3'-dephospho-CoA + GTP = GDP + CoA + H(+) [RHEA:61156]
Member: 2-dehydropantoate 2-reductase (EC 1.1.1.169). Genes: C461_14750 (M0P8H1)
  (R)-pantoate + NAD(+) = 2-dehydropantoate + NADH + H(+) [RHEA:61292]
  (R)-pantoate + NADP(+) = 2-dehydropantoate + NADPH + H(+) [RHEA:16233]
